RNA processing > organelle machinery > RNA modification > C-to-U RNA editing > PPR-type RNA editing factor activities > RNA editing factor (OTP72)
Oryza sativa Japonica Group, MapMan bin assignment (MapMan store resource 541)

Identifier: 16.6.2.2.4.26
Parent bin: RNA processing > organelle machinery > RNA modification > C-to-U RNA editing > PPR-type RNA editing factor activities

Genes assigned to this bin (2):
- LOC9267950 (pentatricopeptide repeat-containing protein At3g13880)
- LOC_Os03g62400
